Organism: Cucumis melo
Source: PlantRegMap
Method: promoter scan with the factor's binding motif, no further support

Genes with the motif in their promoter (211):
MELO3C000049, MELO3C000118, MELO3C000146, MELO3C000148, MELO3C000172, MELO3C000363, MELO3C000420, MELO3C000605, MELO3C000640, MELO3C001272, MELO3C002066, MELO3C002084, MELO3C002164, MELO3C002287, MELO3C002441, MELO3C002608, MELO3C002623, MELO3C002696, MELO3C002716, MELO3C003103, MELO3C003311, MELO3C003348, MELO3C003355, MELO3C003455, MELO3C003481,
MELO3C003482, MELO3C003553, MELO3C003666, MELO3C003752, MELO3C004166, MELO3C004384, MELO3C004471, MELO3C004660, MELO3C004668, MELO3C004739, MELO3C004759, MELO3C004782, MELO3C004838, MELO3C004953, MELO3C005009, MELO3C005147, MELO3C005608, MELO3C005654, MELO3C005847, MELO3C005863, MELO3C006043, MELO3C006154, MELO3C006202, MELO3C006236, MELO3C006393,
MELO3C006573, MELO3C006815, MELO3C006931, MELO3C007057, MELO3C007137, MELO3C007200, MELO3C007287, MELO3C007317, MELO3C007490, MELO3C007659, MELO3C008071, MELO3C008147, MELO3C008404, MELO3C008443, MELO3C008627, MELO3C008629, MELO3C008632, MELO3C008771, MELO3C008855, MELO3C008862, MELO3C009166, MELO3C009379, MELO3C009538, MELO3C009755, MELO3C009813,
MELO3C010063, MELO3C010074, MELO3C010161, MELO3C010449, MELO3C010450, MELO3C010579, MELO3C010711, MELO3C010749, MELO3C010778, MELO3C011128, MELO3C011148, MELO3C011295, MELO3C011515, MELO3C011522, MELO3C011529, MELO3C011642, MELO3C011700, MELO3C012009, MELO3C012015, MELO3C012218, MELO3C012377, MELO3C012534, MELO3C012548, MELO3C012579, MELO3C012680,
MELO3C012721, MELO3C012862, MELO3C012920, MELO3C013168, MELO3C013401, MELO3C013542, MELO3C013653, MELO3C013806, MELO3C014154, MELO3C014446, MELO3C014621, MELO3C014819, MELO3C014985, MELO3C015075, MELO3C015187, MELO3C015306, MELO3C015550, MELO3C015757, MELO3C015810, MELO3C015825, MELO3C015968, MELO3C015981, MELO3C016102, MELO3C016175, MELO3C016236,
MELO3C016347, MELO3C016651, MELO3C016734, MELO3C016911, MELO3C017117, MELO3C017342, MELO3C017434, MELO3C017563, MELO3C017938, MELO3C018092, MELO3C018109, MELO3C018135, MELO3C018160, MELO3C018196, MELO3C018279, MELO3C018361, MELO3C018389, MELO3C018397, MELO3C018642, MELO3C018738, MELO3C018895, MELO3C019078, MELO3C019256, MELO3C019526, MELO3C019669,
MELO3C019791, MELO3C019868, MELO3C020072, MELO3C020085, MELO3C020518, MELO3C020746, MELO3C020948, MELO3C020963, MELO3C021081, MELO3C021171, MELO3C021431, MELO3C021651, MELO3C021682, MELO3C021762, MELO3C021924, MELO3C022062, MELO3C022076, MELO3C022181, MELO3C022633, MELO3C022745, MELO3C022751, MELO3C022877, MELO3C022901, MELO3C023029, MELO3C023053,
MELO3C023159, MELO3C023187, MELO3C023449, MELO3C023568, MELO3C023628, MELO3C023856, MELO3C023870, MELO3C023884, MELO3C024025, MELO3C024470, MELO3C024538, MELO3C024638, MELO3C024802, MELO3C024811, MELO3C024812, MELO3C024818, MELO3C025031, MELO3C025214, MELO3C025215, MELO3C025294, MELO3C025359, MELO3C025573, MELO3C025703, MELO3C026121, MELO3C026131,
MELO3C026156, MELO3C026375, MELO3C026726, MELO3C026885, MELO3C027140, MELO3C027153, MELO3C027176, MELO3C027239, MELO3C027240, MELO3C027267, MELO3C027398

Regulon: MELO3C004728 targets
